Omega-6 fatty acid metabolism in Haemonchus contortus
Subsystem of Haecon_GEMv07 (haecon-GEM), a genome-scale metabolic model of Haemonchus contortus. It holds 59 reactions and 24 genes.

1. linoleoyl-CoA,ferrocytochrome b5:oxygen oxidoreductase (6,7 cis-dehydrogenating)
   H+ + linoleoyl-CoA + NADPH + O2 -> gamma-linolenoyl-CoA + 2 H2O + NADP+  (cytosol)
   Genes: V3C99_008394 or V3C99_010365

2. MAR02371
   gamma-linolenoyl-CoA + H+ + malonyl-CoA -> 3-oxo-dihomo-gamma-linolenoyl-CoA + CO2 + CoA  (cytosol)
   Genes: V3C99_007688
   Evidence: PMID 10970790

3. MAR02374
   3-oxo-dihomo-gamma-linolenoyl-CoA + H+ + NADPH -> 3(S)-hydroxy-dihomo-gamma-linolenoyl-CoA + NADP+  (cytosol)

4. MAR02376
   3(S)-hydroxy-dihomo-gamma-linolenoyl-CoA -> H2O + trans-2-cis,cis,cis-8,11,14-eicosatetraenoyl-CoA  (cytosol)

5. MAR02378
   H+ + NADPH + trans-2-cis,cis,cis-8,11,14-eicosatetraenoyl-CoA -> dihomo-gamma-linolenoyl-CoA + NADP+  (cytosol)
   Genes: V3C99_012046
   Evidence: PMID 10970790

6. MAR02380
   dihomo-gamma-linolenoyl-CoA + H+ + NADPH + O2 -> arachidonyl-CoA + 2 H2O + NADP+  (cytosol)
   Genes: V3C99_008394 or V3C99_010365

7. MAR02383
   arachidonyl-CoA + H+ + malonyl-CoA -> 3-oxo-docosa-7,10,13,16-all-cis-tetraenoyl-CoA + CO2 + CoA  (cytosol)
   Genes: V3C99_007688
   Evidence: PMID 10970790

8. MAR02387
   3-oxo-docosa-7,10,13,16-all-cis-tetraenoyl-CoA + H+ + NADPH -> 3(S)-hydroxy-docosa-7,10,13,16-all-cis-tetraenoyl-CoA + NADP+  (cytosol)
   Genes: V3C99_001435
   Evidence: PMID 10970790

9. MAR02389
   3(S)-hydroxy-docosa-7,10,13,16-all-cis-tetraenoyl-CoA -> (2E,7Z,10Z,13Z,16Z)-docosapentaenoyl-CoA + H2O  (cytosol)
   Genes: V3C99_009505 or V3C99_017723
   Evidence: PMID 10970790

10. MAR02391
   (2E,7Z,10Z,13Z,16Z)-docosapentaenoyl-CoA + H+ + NADPH -> (7Z,10Z,13Z,16Z)-docosatetraenoyl-CoA + NADP+  (cytosol)

11. MAR02393
   (7Z,10Z,13Z,16Z)-docosatetraenoyl-CoA + H+ + NADPH + O2 -> (4Z,7Z,10Z,13Z,16Z)-docosapentaenoyl-CoA + 2 H2O + NADP+  (cytosol)

12. MAR02395
   (7Z,10Z,13Z,16Z)-docosatetraenoyl-CoA + H+ + malonyl-CoA -> 3-oxo-tetracosa-9,12,15,18-all-cis-tetraenoyl-CoA + CO2 + CoA  (cytosol)
   Genes: V3C99_007688

13. MAR02397
   3-oxo-tetracosa-9,12,15,18-all-cis-tetraenoyl-CoA + H+ + NADPH -> 3(S)-hydroxy-tetracosa-12,15,18,21-all-cis-tetraenoyl-CoA + NADP+  (cytosol)
   Genes: V3C99_001435
   Evidence: PMID 10970790

14. MAR02399
   3(S)-hydroxy-tetracosa-12,15,18,21-all-cis-tetraenoyl-CoA -> 2-trans-9,12,15,18-all-cis-tetracosapentaenoyl-CoA + H2O  (cytosol)
   Genes: V3C99_009505 or V3C99_017723
   Evidence: PMID 10970790

15. MAR02401
   2-trans-9,12,15,18-all-cis-tetracosapentaenoyl-CoA + H+ + NADPH -> (9Z,12Z,15Z,18Z)-tetracosatetraenoyl-CoA + NADP+  (cytosol)
   Genes: V3C99_012046
   Evidence: PMID 10970790

16. MAR02403
   (9Z,12Z,15Z,18Z)-tetracosatetraenoyl-CoA + H+ + NADPH + O2 -> (6Z,9Z,12Z,15Z,18Z)-tetracosapentaenoyl-CoA + 2 H2O + NADP+  (cytosol)

17. MAR02415
   dihomo-gamma-linolenoyl-CoA + H+ + malonyl-CoA -> 3-oxo-docosa-cis,cis,cis-10,13,16-trienoyl-CoA + CO2 + CoA  (cytosol)
   Genes: V3C99_007688
   Evidence: PMID 10970790

18. MAR02417
   3-oxo-docosa-cis,cis,cis-10,13,16-trienoyl-CoA + H+ + NADPH -> 3(S)-hydroxy-10,13,16-all-cis-docosatrienoyl-CoA + NADP+  (cytosol)
   Genes: V3C99_001435
   Evidence: PMID 10970790

19. MAR02419
   3(S)-hydroxy-10,13,16-all-cis-docosatrienoyl-CoA -> H2O + trans,cis,cis,cis-2,10,13,16-docosatetraenoyl-CoA  (cytosol)
   Genes: V3C99_009505 or V3C99_017723
   Evidence: PMID 10970790

20. MAR02421
   H+ + NADPH + trans,cis,cis,cis-2,10,13,16-docosatetraenoyl-CoA -> 10,13,16-docosatrienoyl-CoA + NADP+  (cytosol)
   Genes: V3C99_012046
   Evidence: PMID 10970790

21. MAR02408
   (6Z,9Z,12Z,15Z,18Z)-tetracosapentaenoyl-CoA + FAD -> FADH2 + trans-2-all-cis-6,9,12,15,18-tetracosahexaenoyl-CoA  (peroxisome)
   Genes: V3C99_007326 or V3C99_009513 or V3C99_009514
   Evidence: PMID 11734209

22. MAR02409
   H2O + trans-2-all-cis-6,9,12,15,18-tetracosahexaenoyl-CoA -> 3(S)-hydroxy-tetracosa-6,9,12,15,18-all-cis-pentaenoyl-CoA  (peroxisome)
   Genes: V3C99_005832 and V3C99_013502 and V3C99_013974
   Evidence: PMID 11734209

23. MAR02410
   3(S)-hydroxy-tetracosa-6,9,12,15,18-all-cis-pentaenoyl-CoA + NAD+ -> 3-oxo-all-cis-6,9,12,15,18-tetracosapentaenoyl-CoA + H+ + NADH  (peroxisome)
   Genes: V3C99_011642 and V3C99_013974
   Evidence: PMID 11734209

24. (4Z,7Z,10Z,13Z,16Z)-docosapentaenoyl-CoA:acetyl-CoA C-acyltransferase
   3-oxo-all-cis-6,9,12,15,18-tetracosapentaenoyl-CoA + CoA -> (4Z,7Z,10Z,13Z,16Z)-docosapentaenoyl-CoA + acetyl-CoA  (peroxisome)
   Genes: V3C99_015297
   Evidence: PMID 11734209

25. MAR03469
   (4Z,7Z,10Z)-hexadecatrienoyl-CoA + acetyl-CoA <-> 3-oxo-(6Z,9Z,12Z)-octadecatrienoyl-CoA + CoA  (peroxisome)
   Genes: V3C99_015297
   Evidence: PMID 10407780, 7775433

26. MAR03468
   3(S)-hydroxy-(6Z,9Z,12Z)-octadecatrienoyl-CoA + NAD+ <-> 3-oxo-(6Z,9Z,12Z)-octadecatrienoyl-CoA + H+ + NADH  (peroxisome)
   Genes: V3C99_011642 and V3C99_013974
   Evidence: PMID 10407780, 7775433

27. MAR02423
   H+ + linoleoyl-CoA + malonyl-CoA -> 3-oxoeicosa-cis,cis-11,14-dienoyl-CoA + CO2 + CoA  (cytosol)
   Genes: V3C99_007688
   Evidence: PMID 10970790

28. MAR02426
   3-oxoeicosa-cis,cis-11,14-dienoyl-CoA + H+ + NADPH -> (3S)-hydroxy-eicosa-cis,cis-11,14-dienoyl-CoA + NADP+  (cytosol)
   Genes: V3C99_001435
   Evidence: PMID 10970790

29. MAR02428
   (3S)-hydroxy-eicosa-cis,cis-11,14-dienoyl-CoA -> H2O + trans,cis,cis-2,11,14-eicosatrienoyl-CoA  (cytosol)
   Genes: V3C99_009505 or V3C99_017723
   Evidence: PMID 10970790

30. MAR02430
   H+ + NADPH + trans,cis,cis-2,11,14-eicosatrienoyl-CoA -> (11Z,14Z)-eicosadienoyl-CoA + NADP+  (cytosol)
   Genes: V3C99_012046
   Evidence: PMID 10970790

31. MAR02433
   (11Z,14Z)-eicosadienoyl-CoA + H+ + malonyl-CoA -> 3-oxodocasa-cis,cis-13,16-dienoyl-CoA + CO2 + CoA  (cytosol)
   Genes: V3C99_007688
   Evidence: PMID 10970790

32. MAR02434
   3-oxodocasa-cis,cis-13,16-dienoyl-CoA + H+ + NADPH -> (3S)-hydroxy-docasa-cis,cis-13,16-dienoyl-CoA + NADP+  (cytosol)
   Genes: V3C99_001435
   Evidence: PMID 10970790

33. MAR02435
   (3S)-hydroxy-docasa-cis,cis-13,16-dienoyl-CoA -> H2O + trans,cis,cis-2,13,16-docasatrienoyl-CoA  (cytosol)
   Genes: V3C99_009505 or V3C99_017723
   Evidence: PMID 10970790

34. MAR02436
   H+ + NADPH + trans,cis,cis-2,13,16-docasatrienoyl-CoA -> (13Z,16Z)-docosadienoyl-CoA + NADP+  (cytosol)
   Genes: V3C99_012046
   Evidence: PMID 10970790

35. MAR03444
   arachidonyl-CoA + FAD -> 2-trans-cis,cis,cis,cis-4,8,11,14-eicosapentaenoyl-CoA + FADH2  (mitochondria)
   Genes: V3C99_007870 or V3C99_013637
   Evidence: PMID 10407780, 7775433

36. MAR03445
   2-trans-cis,cis,cis,cis-4,8,11,14-eicosapentaenoyl-CoA -> trans-3-cis-5,8,11,14-eicosapentaenoyl-CoA  (mitochondria)
   Genes: V3C99_013502
   Evidence: PMID 7775433, 10407780

37. MAR03446
   2-trans-cis,cis,cis,cis-4,8,11,14-eicosapentaenoyl-CoA + H+ + NADPH -> NADP+ + trans-3-cis-8,11,14-eicosatetraenoyl-CoA  (mitochondria)
   Genes: V3C99_011015
   Evidence: PMID 10407780, 7775433

38. MAR03447
   trans-3-cis-8,11,14-eicosatetraenoyl-CoA -> trans-2-cis,cis,cis-8,11,14-eicosatetraenoyl-CoA  (mitochondria)
   Genes: V3C99_011883 or V3C99_013502
   Evidence: PMID 10407780, 7775433

39. MAR03449
   H2O + trans-2-cis,cis,cis-8,11,14-eicosatetraenoyl-CoA -> 3(S)-hydroxy-dihomo-gamma-linolenoyl-CoA  (mitochondria)
   Genes: V3C99_004001 and V3C99_005832 and V3C99_013974
   Evidence: PMID 7775433, 10407780, 10970790

40. MAR03450
   3(S)-hydroxy-dihomo-gamma-linolenoyl-CoA + NAD+ -> 3-oxo-dihomo-gamma-linolenoyl-CoA + H+ + NADH  (mitochondria)
   Genes: V3C99_005832 and V3C99_009075 and V3C99_018939
   Evidence: PMID 7775433, 10407780, 10970790

41. MAR03448
   dihomo-gamma-linolenoyl-CoA + FAD -> FADH2 + trans-2-cis,cis,cis-8,11,14-eicosatetraenoyl-CoA  (mitochondria)
   Genes: V3C99_007870 or V3C99_013637

42. MAR03452
   FAD + gamma-linolenoyl-CoA -> (2E,6Z,9Z,12Z)-octadecatetraenoyl-CoA + FADH2  (mitochondria)
   Genes: V3C99_007870 or V3C99_013637
   Evidence: PMID 10407780, 7775433

43. MAR03453
   (2E,6Z,9Z,12Z)-octadecatetraenoyl-CoA + H2O -> 3(S)-hydroxy-(6Z,9Z,12Z)-octadecatrienoyl-CoA  (mitochondria)
   Genes: V3C99_004001 and V3C99_005832 and V3C99_013974
   Evidence: PMID 10407780, 7775433

44. MAR03454
   3(S)-hydroxy-(6Z,9Z,12Z)-octadecatrienoyl-CoA + NAD+ <-> 3-oxo-(6Z,9Z,12Z)-octadecatrienoyl-CoA + H+ + NADH  (mitochondria)
   Genes: V3C99_005832 and V3C99_009075 and V3C99_018939
   Evidence: PMID 10407780, 7775433

45. MAR03455
   (4Z,7Z,10Z)-hexadecatrienoyl-CoA + acetyl-CoA <-> 3-oxo-(6Z,9Z,12Z)-octadecatrienoyl-CoA + CoA  (mitochondria)
   Genes: V3C99_000507 and V3C99_002456 and V3C99_005832
   Evidence: PMID 10407780, 7775433

46. MAR03456
   (4Z,7Z,10Z)-hexadecatrienoyl-CoA + O2 -> (2E,4Z,7Z,10Z)-hexadecatetraenoyl-CoA + H2O2  (mitochondria)
   Genes: V3C99_007870 or V3C99_013637
   Evidence: PMID 10407780, 7775433

47. MAR03457
   (2E,4Z,7Z,10Z)-hexadecatetraenoyl-CoA + H+ + NADPH <-> (3Z,7Z,10Z)-hexadecatrienoyl-CoA + NADP+  (mitochondria)
   Genes: V3C99_011015
   Evidence: PMID 10407780, 7775433

48. MAR03458
   (3Z,7Z,10Z)-hexadecatrienoyl-CoA -> trans,cis,cis-2,7,10-hexadecatrienoyl-CoA  (mitochondria)
   Genes: V3C99_013502
   Evidence: PMID 10407780, 7775433

49. MAR03459
   arachidonyl-CoA + FAD -> 2-trans-cis,cis,cis,cis-4,8,11,14-eicosapentaenoyl-CoA + FADH2  (peroxisome)
   Genes: V3C99_007326 or V3C99_009513 or V3C99_009514
   Evidence: PMID 10407780, 7775433

50. MAR03460
   2-trans-cis,cis,cis,cis-4,8,11,14-eicosapentaenoyl-CoA -> trans-3-cis-5,8,11,14-eicosapentaenoyl-CoA  (peroxisome)
   Genes: V3C99_005832 and V3C99_013502 and V3C99_013974
   Evidence: PMID 7775433, 10407780

51. MAR03461
   2-trans-cis,cis,cis,cis-4,8,11,14-eicosapentaenoyl-CoA + H+ + NADPH -> NADP+ + trans-3-cis-8,11,14-eicosatetraenoyl-CoA  (peroxisome)
   Genes: V3C99_011015
   Evidence: PMID 10407780, 7775433

52. MAR03462
   trans-3-cis-8,11,14-eicosatetraenoyl-CoA -> trans-2-cis,cis,cis-8,11,14-eicosatetraenoyl-CoA  (peroxisome)
   Genes: V3C99_005832 and V3C99_013502 and V3C99_013974
   Evidence: PMID 10407780, 7775433

53. MAR03463
   H2O + trans-2-cis,cis,cis-8,11,14-eicosatetraenoyl-CoA -> 3(S)-hydroxy-dihomo-gamma-linolenoyl-CoA  (peroxisome)
   Genes: V3C99_005832 and V3C99_013502 and V3C99_013974
   Evidence: PMID 7775433, 10407780, 10970790

54. MAR03464
   3(S)-hydroxy-dihomo-gamma-linolenoyl-CoA + NAD+ -> 3-oxo-dihomo-gamma-linolenoyl-CoA + H+ + NADH  (peroxisome)
   Genes: V3C99_011642 and V3C99_013974
   Evidence: PMID 7775433, 10407780, 10970790

55. MAR03466
   FAD + gamma-linolenoyl-CoA -> (2E,6Z,9Z,12Z)-octadecatetraenoyl-CoA + FADH2  (peroxisome)
   Genes: V3C99_007326 or V3C99_009513 or V3C99_009514
   Evidence: PMID 10407780, 7775433

56. MAR03467
   (2E,6Z,9Z,12Z)-octadecatetraenoyl-CoA + H2O -> 3(S)-hydroxy-(6Z,9Z,12Z)-octadecatrienoyl-CoA  (peroxisome)
   Genes: V3C99_005832 and V3C99_013502 and V3C99_013974
   Evidence: PMID 10407780, 7775433

57. MAR03470
   (4Z,7Z,10Z)-hexadecatrienoyl-CoA + FAD -> (2E,4Z,7Z,10Z)-hexadecatetraenoyl-CoA + FADH2  (peroxisome)
   Genes: V3C99_007326 or V3C99_009513 or V3C99_009514
   Evidence: PMID 10407780, 7775433

58. MAR03471
   (2E,4Z,7Z,10Z)-hexadecatetraenoyl-CoA + H+ + NADPH <-> (3Z,7Z,10Z)-hexadecatrienoyl-CoA + NADP+  (peroxisome)
   Genes: V3C99_011015
   Evidence: PMID 10407780, 7775433

59. MAR03472
   (3Z,7Z,10Z)-hexadecatrienoyl-CoA -> trans,cis,cis-2,7,10-hexadecatrienoyl-CoA  (peroxisome)
   Genes: V3C99_005832 and V3C99_013502 and V3C99_013974
   Evidence: PMID 10407780, 7775433